MapMan bin: DNA damage response > base excision repair (BER) > apurinic/apyrimidinic (AP) endonuclease activities > AP-endonuclease (APE1)
Species: Vanilla planifolia
Database: MapMan bin assignment (PLAZA 5.0)
Identifier: 14.5.10.1
Parent bin: DNA damage response > base excision repair (BER) > apurinic/apyrimidinic (AP) endonuclease activities

Genes assigned to this bin (4):
- HPP92_021415
- HPP92_021433
- HPP92_027094
- HPP92_027095
